DNA damage response > homologous recombination repair (HR) > Smc5-Smc6 complex > NSE1-NSE3-NSE4 subcomplex
Brassica napus, MapMan bin assignment (PLAZA 5.0)

Identifier: 14.3.6.2
Parent bin: DNA damage response > homologous recombination repair (HR) > Smc5-Smc6 complex
Child terms with annotated genes: DNA damage response > homologous recombination repair (HR) > Smc5-Smc6 complex > NSE1-NSE3-NSE4 subcomplex > Kleisin-like bridging component NSE4 (4); DNA damage response > homologous recombination repair (HR) > Smc5-Smc6 complex > NSE1-NSE3-NSE4 subcomplex > ubiquitin ligase component NSE1 (4); DNA damage response > homologous recombination repair (HR) > Smc5-Smc6 complex > NSE1-NSE3-NSE4 subcomplex > component NSE3 (1)

DNA damage response > homologous recombination repair (HR) > Smc5-Smc6 complex > NSE1-NSE3-NSE4 subcomplex > Kleisin-like bridging component NSE4 (4):
- A05p19750
- A06p02650
- C05p33000
- C06p06340

DNA damage response > homologous recombination repair (HR) > Smc5-Smc6 complex > NSE1-NSE3-NSE4 subcomplex > ubiquitin ligase component NSE1 (4):
- C09p54930
- A10p18950
- BNapus_Darmor_BZH_scaffold_38p01110
- BNapus_Darmor_BZH_scaffold_38p01120

DNA damage response > homologous recombination repair (HR) > Smc5-Smc6 complex > NSE1-NSE3-NSE4 subcomplex > component NSE3 (1):
A08p08160
